# RGMB
Organism: Pan troglodytes

Ligands in cell-cell communication lists:
1. BMP2: listed by ConnectomeDB2025; inferred from the human pair; PMID 15671031, 23029472
2. BMP4: listed by ConnectomeDB2025; inferred from the human pair; PMID 15671031, 23029472
3. BMP5: listed by ConnectomeDB2025; inferred from the human pair; PMID 23029472
4. BMP6: listed by ConnectomeDB2025; inferred from the human pair; PMID 23029472
5. BMP7: listed by ConnectomeDB2025; inferred from the human pair; PMID 23029472
6. PDCD1LG2: listed by ConnectomeDB2025; inferred from the human pair; PMID 24752301